Regulon: F511_25938 targets
Species: Dorcoceras hygrometricum
Database: PlantRegMap
Method: promoter motif matches that lie in conserved elements or pass the FunTFBS conservation filter

Targets with a functional binding site (FunTFBS) (143):
F511_29659, F511_32687, F511_21850, F511_06888, F511_07338, F511_26579, F511_34301, F511_13668, F511_07999, F511_41588, F511_30828, F511_27307, F511_17292, F511_29560, F511_11530, F511_34517, F511_03209, F511_11986, F511_28176, F511_21924, F511_01535, F511_27169, F511_28920, F511_20806, F511_18635,
F511_19715, F511_00241, F511_13714, F511_40942, F511_18248, F511_04269, F511_02810, F511_10498, F511_03022, F511_34587, F511_24839, F511_07456, F511_01440, F511_37549, F511_07215, F511_31845, F511_28541, F511_32558, F511_39702, F511_02085, F511_13563, F511_03943, F511_32069, F511_10460, F511_13028,
F511_38543, F511_01973, F511_09433, F511_36108, F511_26688, F511_35814, F511_18634, F511_33013, F511_13713, F511_41689, F511_11686, F511_26376, F511_06892, F511_27296, F511_38872, F511_22982, F511_31137, F511_29325, F511_37800, F511_08185, F511_30076, F511_19319, F511_12454, F511_21963, F511_22097,
F511_24402, F511_20106, F511_23298, F511_41893, F511_20654, F511_19317, F511_13616, F511_26700, F511_01316, F511_29462, F511_15967, F511_24170, F511_22703, F511_01108, F511_34610, F511_07514, F511_26413, F511_36476, F511_09095, F511_28244, F511_35151, F511_25796, F511_10644, F511_27930, F511_09269,
F511_38714, F511_04931, F511_22791, F511_11521, F511_29269, F511_15682, F511_17697, F511_30984, F511_02039, F511_35309, F511_03116, F511_38739, F511_18226, F511_00767, F511_38475, F511_12889, F511_06405, F511_03824, F511_16311, F511_13415, F511_09493, F511_28542, F511_04894, F511_09808, F511_18747,
F511_27419, F511_34919, F511_10761, F511_05743, F511_22859, F511_06173, F511_37867, F511_21352, F511_28177, F511_09984, F511_02624, F511_18581, F511_30357, F511_33650, F511_10168, F511_31712, F511_03008, F511_41613

Targets with a motif in a conserved element (522):
F511_16907 F511_04012 F511_22845 F511_16751 F511_20176 F511_00244 F511_17542 F511_07337 F511_29374 F511_34473 F511_32764 F511_14246 F511_05933 F511_22607 F511_06519 F511_15422 F511_34933 F511_23331 F511_12366 F511_05134 F511_41026 F511_02447 F511_18145 F511_08718 F511_30141
F511_18058 F511_01896 F511_11404 F511_36130 F511_01809 F511_27965 F511_23097 F511_16645 F511_31715 F511_21941 F511_23077 F511_31903 F511_26876 F511_26518 F511_03078 F511_09918 F511_00396 F511_25908 F511_38889 F511_37758 F511_32442 F511_06836 F511_39645 F511_16117 F511_20735
F511_39069 F511_29535 F511_19559 F511_09976 F511_02262 F511_02931 F511_06700 F511_14765 F511_41103 F511_35635 F511_36438 F511_13820 F511_01193 F511_12294 F511_00066 F511_23338 F511_27405 F511_10364 F511_12177 F511_10963 F511_31220 F511_00005 F511_10962 F511_11499 F511_00074
F511_05441 F511_20151 F511_10854 F511_07658 F511_18040 F511_37926 F511_36958 F511_04737 F511_04579 F511_01887 F511_02556 F511_36021 F511_27557 F511_14633 F511_15321 F511_24468 F511_01307 F511_37938 F511_02483 F511_05977 F511_12745 F511_28658 F511_35322 F511_10568 F511_40318
F511_39701 F511_28410 F511_25249 F511_12686 F511_03089 F511_03027 F511_00004 F511_18195 F511_15980 F511_04824 F511_34135 F511_00687 F511_32412 F511_11017 F511_21244 F511_23163 F511_12732 F511_03505 F511_01284 F511_05186 F511_36335 F511_14265 F511_39633 F511_33953 F511_32828
F511_31685 F511_11703 F511_11639 F511_29166 F511_05745 F511_13933 F511_19433 F511_33538 F511_40242 F511_22255 F511_24951 F511_02879 F511_02240 F511_31441 F511_38750 F511_13708 F511_07123 F511_04568 F511_39101 F511_01286 F511_03422 F511_03084 F511_11041 F511_23871 F511_24367
F511_24974 F511_30027 F511_39173 F511_41418 F511_30358 F511_03924 F511_13617 F511_04396 F511_34478 F511_41178 F511_38905 F511_33981 F511_30145 F511_28771 F511_04751 F511_04065 F511_34594 F511_26519 F511_20832 F511_02657 F511_02549 F511_26605 F511_20177 F511_07960 F511_02575
F511_18047 F511_06406 F511_38524 F511_21095 F511_00709 F511_38492 F511_26140 F511_24607 F511_25652 F511_31105 F511_36396 F511_10404 F511_02290 F511_21232 F511_36454 F511_31637 F511_25493 F511_23729 F511_19682 F511_01988 F511_30103 F511_02213 F511_30016 F511_13142 F511_16740
F511_21628 F511_10596 F511_22437 F511_35175 F511_20633 F511_03463 F511_36943 F511_18663 F511_14507 F511_06932 F511_21155 F511_13603 F511_21018 F511_12263 F511_04661 F511_35724 F511_10331 F511_11531 F511_03037 F511_08719 F511_30100 F511_35284 F511_26709 F511_17457 F511_02581
F511_02903 F511_15992 F511_10469 F511_00742 F511_14929 F511_36169 F511_10143 F511_13683 F511_41458 F511_07531 F511_12746 F511_10887 F511_13143 F511_34672 F511_29784 F511_07909 F511_23731 F511_03831 F511_07863 F511_27084 F511_24940 F511_35790 F511_08188 F511_03081 F511_14330
F511_26135 F511_27415 F511_36241 F511_24250 F511_34340 F511_27197 F511_08842 F511_06206 F511_08173 F511_09579 F511_13455 F511_09315 F511_29034 F511_10920 F511_03960 F511_25392 F511_09632 F511_11359 F511_00883 F511_41259 F511_25446 F511_13206 F511_41999 F511_03210 F511_33984
F511_37913 F511_04460 F511_27578 F511_21682 F511_07903 F511_25239 F511_41400 F511_07473 F511_22302 F511_06270 F511_18159 F511_09218 F511_26875 F511_02083 F511_02772 F511_07487 F511_26542 F511_09045 F511_31563 F511_27304 F511_08807 F511_28249 F511_24654 F511_23714 F511_11774
F511_00466 F511_30806 F511_22981 F511_01823 F511_03280 F511_06998 F511_20159 F511_13651 F511_29758 F511_01646 F511_01567 F511_42198 F511_41811 F511_33076 F511_09622 F511_38698 F511_38699 F511_11802 F511_23417 F511_36628 F511_24878 F511_29922 F511_07877 F511_42886 F511_05167
F511_28495 F511_05698 F511_08551 F511_13334 F511_01639 F511_19561 F511_13725 F511_12405 F511_29418 F511_12338 F511_39276 F511_24418 F511_07684 F511_02071 F511_06614 F511_00623 F511_13915 F511_33657 F511_36511 F511_06070 F511_20625 F511_19598 F511_26668 F511_36695 F511_19982
F511_01460 F511_01989 F511_22489 F511_06054 F511_30762 F511_31192 F511_30948 F511_17682 F511_01979 F511_18730 F511_00842 F511_31900 F511_14317 F511_34699 F511_41639 F511_12451 F511_08941 F511_16238 F511_31243 F511_07970 F511_04005 F511_15634 F511_24853 F511_32842 F511_21367
F511_07966 F511_04398 F511_04736 F511_40814 F511_36033 F511_05070 F511_17654 F511_33508 F511_33955 F511_33503 F511_07594 F511_36694 F511_16687 F511_37604 F511_20706 F511_11536 F511_02499 F511_25748 F511_12881 F511_18025 F511_03903 F511_07575 F511_10852 F511_03303 F511_29796
F511_01203 F511_25552 F511_03811 F511_13796 F511_14171 F511_30939 F511_11561 F511_20956 F511_02072 F511_06386 F511_08653 F511_25256 F511_19157 F511_01147 F511_20535 F511_03264 F511_06375 F511_16930 F511_03198 F511_03748 F511_18801 F511_41431 F511_33869 F511_03000 F511_31724
F511_09227 F511_28473 F511_00299 F511_04424 F511_17113 F511_05369 F511_26555 F511_29255 F511_32188 F511_21151 F511_14033 F511_00775 F511_26513 F511_26397 F511_31298 F511_32734 F511_32808 F511_06792 F511_29682 F511_04090 F511_32109 F511_15291 F511_26509 F511_11063 F511_14234
F511_33184 F511_25515 F511_34833 F511_16304 F511_09526 F511_27970 F511_03278 F511_20169 F511_35715 F511_02945 F511_34117 F511_37996 F511_06513 F511_22171 F511_35423 F511_21791 F511_21716 F511_26314 F511_05137 F511_02241 F511_15376 F511_00837 F511_22047 F511_09666 F511_32954
F511_29091 F511_10961 F511_11615 F511_05667 F511_12185 F511_17452 F511_23925 F511_10075 F511_36397 F511_05932 F511_08637 F511_09986 F511_00877 F511_05595 F511_02116 F511_16962 F511_24921 F511_30658 F511_04647 F511_23373 F511_12213 F511_25189 F511_04945 F511_36674 F511_26434
F511_32710 F511_18123 F511_04344 F511_01906 F511_01701 F511_01862 F511_31560 F511_01346 F511_25233 F511_24988 F511_33746 F511_28295 F511_33315 F511_26021 F511_08183 F511_09177 F511_35105 F511_37172 F511_00398 F511_23704 F511_28383 F511_36863
